Ether lipid metabolism - Comamonas odontotermitis
KEGG pathway codo00565
Organism: Comamonas odontotermitis (Prokaryotes > Bacteria > Betaproteobacteria > Comamonas)
The steps and any description are KEGG's general ones. This genome's genes are matched to them by orthology.
Class: Metabolism > Lipid metabolism

Reactions:
O-1-Alk-1-enyl-2-acyl-sn-glycero-3-phosphoethanolamine => 1-(1-Alkenyl)-sn-glycero-3-phosphoethanolamine. O-1-Alk-1-enyl-2-acyl-sn-glycero-3-phosphoethanolamine + H2O <=> 1-(1-Alkenyl)-sn-glycero-3-phosphoethanolamine + Carboxylate (R07379, EC 3.1.1.4). Catalysed by phospholipase A1/A2: LAD35_21590.
O-1-Alk-1-enyl-2-acyl-sn-glycero-3-phosphoethanolamine => 1-Alkenyl-2-acylglycerol. O-1-Alk-1-enyl-2-acyl-sn-glycero-3-phosphoethanolamine + H2O <=> 1-Alkenyl-2-acylglycerol + Ethanolamine phosphate (R07381, EC 3.1.4.3). Catalysed by phospholipase C: LAD35_01205.
1-Radyl-2-acyl-sn-glycero-3-phosphocholine => 1-Organyl-2-lyso-sn-glycero-3-phosphocholine. 1-Radyl-2-acyl-sn-glycero-3-phosphocholine + H2O <=> 1-Organyl-2-lyso-sn-glycero-3-phosphocholine + Carboxylate (R07387, EC 3.1.1.4). Catalysed by phospholipase A1/A2: LAD35_21590.
Acylglycerone phosphate => O-Alkylglycerone phosphate. Acylglycerone phosphate + Long-chain alcohol <=> O-Alkylglycerone phosphate + Long-chain acid anion (R04311, EC 2.5.1.26). Catalysed by alkyldihydroxyacetonephosphate synthase: LAD35_00075.
